Cytoskeleton in muscle cells - Paramormyrops kingsleyae
KEGG pathway pki04820
Organism: Paramormyrops kingsleyae (Eukaryotes > Animals > Fishes > other Teleostei)
Derived from the reference map by orthology, which does not show that the pathway is active here.
Class: Cellular Processes > Cell motility

Genes
- ampd2b (111834303): AMP deaminase 2-like isoform X1 [K01490; EC 3.5.4.6]
- 111840896: AMP deaminase 3-like isoform X1 [K01490; EC 3.5.4.6]
- 111850535: AMP deaminase 3-like isoform X1 [K01490; EC 3.5.4.6]
- ampd1 (111853911): AMP deaminase 1 isoform X1 [K01490; EC 3.5.4.6]
- 111855049: AMP deaminase 2-like isoform X1 [K01490; EC 3.5.4.6]
- atp1a2a (111833136): sodium/potassium-transporting ATPase subunit alpha-2-like [K01539; EC 7.2.2.13]
- 111836459: sodium/potassium-transporting ATPase subunit alpha-1-like [K01539; EC 7.2.2.13]
- 111836461: sodium/potassium-transporting ATPase subunit alpha-1 [K01539; EC 7.2.2.13]
- 111839715: sodium/potassium-transporting ATPase subunit alpha-3 [K01539; EC 7.2.2.13]
- atp1a3b (111842914): sodium/potassium-transporting ATPase subunit alpha-3 [K01539; EC 7.2.2.13]
- 111855672: sodium/potassium-transporting ATPase subunit alpha-1 [K01539; EC 7.2.2.13]
- 111855680: sodium/potassium-transporting ATPase subunit alpha-1-like [K01539; EC 7.2.2.13]
- 111835086: sodium/potassium-transporting ATPase subunit beta-2-like [K01540]
- atp1b3a (111836649): sodium/potassium-transporting ATPase subunit beta-3 [K01540]
- atp1b4 (111838043): protein ATP1B4 isoform X1 [K01540]
- atp1b1a (111838225): sodium/potassium-transporting ATPase subunit beta-1 [K01540]
- atp1b3b (111848933): sodium/potassium-transporting ATPase subunit beta-3-like [K01540]
- 111856259: sodium/potassium-transporting ATPase subunit beta-233-like isoform X1 [K01540]
- atp1b2b (111860823): sodium/potassium-transporting ATPase subunit beta-2-like isoform X1 [K01540]
- eno2 (111835365): gamma-enolase [K01689; EC 4.2.1.11]
- eno1a (111835507): enolase isoform X1 [K01689; EC 4.2.1.11]
- eno3 (111836442): beta-enolase isoform X1 [K01689; EC 4.2.1.11]
- fmn2b (111853728): formin-2 isoform X1 [K02184]
- 111859633: formin-2-like [K02184]
- daam2 (111834343): disheveled-associated activator of morphogenesis 2-like isoform X1 [K04512]
- 111844470: disheveled-associated activator of morphogenesis 1-like isoform X1 [K04512]
- daam1a (111851016): disheveled-associated activator of morphogenesis 1 isoform X1 [K04512]
- 111832790: thrombospondin-3a-like [K04659]
- thbs3a (111838462): thrombospondin-3 isoform X1 [K04659]
- thbs4a (111839334): thrombospondin-4-B-like [K04659]
- thbs4b (111849784): thrombospondin-4 [K04659]
- thbs2a (111853425): thrombospondin-2 isoform X1 [K04659]
- thbs2b (111858158): thrombospondin-2-like [K04659]
- comp (111860169): thrombospondin-4-like [K04659]
- lama2 (111836135): laminin subunit alpha-2 isoform X1 [K05637]
- lama1 (111849741): laminin subunit alpha-1 isoform X1 [K05637]
- 111850071: laminin subunit alpha-1-like isoform X1 [K05637]
- actb2 (111845463): actin, cytoplasmic 1 [K05692]
- 111854072: actin, cytoplasmic 1 [K05692]
- vcla (111836731): vinculin isoform X1 [K05700]
- 111850375: vinculin-like isoform X1 [K05700]
- fn1 (111840678): fibronectin isoform X1 [K05717]
- itgb1 (111858545): integrin beta-1 isoform X1 [K05719]
- 111852205: myosin light chain 1, skeletal muscle isoform-like [K05738]
- diaph1 (111859846): protein diaphanous homolog 1 isoform X1 [K05740]
- diaph2 (111835022): protein diaphanous homolog 2 [K05741]
- 111834110: protein diaphanous homolog 3-like isoform X1 [K05745]
- 111837476: troponin C, slow skeletal and cardiac muscles [K05865]
- 111842269: troponin C, slow skeletal and cardiac muscles-like [K05865]
- tnnc1b (111855508): troponin C, slow skeletal and cardiac muscles-like [K05865]
- 111842095: spectrin alpha chain, non-erythrocytic 1-like [K06114]
- 111858699: spectrin alpha chain, non-erythrocytic 1 isoform X1 [K06114]
- sptbn4b (111844044): spectrin beta chain, non-erythrocytic 4 isoform X1 [K06115]
- 111850725: spectrin beta chain, non-erythrocytic 1-like isoform X1 [K06115]
- 111852352: spectrin beta chain, non-erythrocytic 1 isoform X1 [K06115]
- col1a2 (111843899): collagen alpha-2(I) chain isoform X1 [K06236]
- 111848653: collagen alpha-1(I) chain-like [K06236]
- 111855986: collagen alpha-1(I) chain-like [K06236]
- col4a4 (111836027): collagen alpha-4(IV) chain-like isoform X1 [K06237]
- col4a3 (111836030): collagen alpha-5(IV) chain-like [K06237]
- 111836502: collagen alpha-5(IV) chain-like [K06237]
- 111836503: collagen alpha-6(IV) chain-like isoform X1 [K06237]
- 111836661: collagen alpha-5(IV) chain-like isoform X1 [K06237]
- 111836662: collagen alpha-4(IV) chain-like isoform X1 [K06237]
- 111843663: collagen alpha-1(IV) chain-like isoform X1 [K06237]
- col4a5 (111846315): collagen alpha-5(IV) chain-like isoform X1 [K06237]
- col4a6 (111846316): collagen alpha-6(IV) chain-like isoform X1 [K06237]
- col4a2 (111851213): collagen alpha-2(IV) chain isoform X1 [K06237]
- col4a1 (111851318): collagen alpha-1(IV) chain-like isoform X1 [K06237]
- col6a3 (111850193): collagen alpha-3(VI) chain isoform X1 [K06238]
- 111857822: collagen alpha-6(VI) chain-like isoform X1 [K06238]
- col6a4a (111857834): collagen alpha-4(VI) chain-like [K06238]
- col6a2 (111858313): collagen alpha-2(VI) chain isoform X1 [K06238]
- col6a1 (111858349): collagen alpha-1(VI) chain [K06238]
- 111853106: agrin [K06254]
- hspg2 (111855723): basement membrane-specific heparan sulfate proteoglycan core protein [K06255]
- sdc1 (111837668): syndecan-1 [K06257]
- 111841268: syndecan-2-like isoform X1 [K06257]
- dag1 (111843608): dystroglycan 1 [K06265]
- 111844752: dystroglycan 1 [K06265]
- tln1 (111834482): talin-1-like [K06271]
- tln2b (111846914): talin-2 [K06271]
- zyx (111833956): zyxin isoform X1 [K06273]
- itga2b (111855947): integrin alpha-IIb-like isoform X1 [K06476]
- itga1 (111849844): integrin alpha-1 [K06480]
- itga2.2 (111849840): integrin alpha-2 [K06481]
- itga3b (111848633): integrin alpha-3 isoform X1 [K06482]
- itga4 (111838577): integrin alpha-4 isoform X1 [K06483]
- itga5 (111851704): integrin alpha-5 [K06484]
- itga6a (111840820): integrin alpha-6 isoform X1 [K06485]
- 111852279: integrin alpha-6-like isoform X1 [K06485]
- itgav (111838588): integrin alpha-V isoform X1 [K06487]
- 111843340: integrin alpha-V-like isoform X1 [K06487]
- 111856058: integrin beta-3-like isoform X1 [K06493]
- itgb3 (111856113): integrin beta-3 [K06493]
- itgb4 (111856701): integrin beta-4 isoform X1 [K06525]
- itga7 (111835270): integrin alpha-7 isoform X1 [K06583]
- itga8 (111860654): integrin alpha-8 [K06584]
- itga9 (111851134): integrin alpha-9 isoform X1 [K06585]
- itga10 (111840880): integrin alpha-10 [K06586]
- itga11b (111836033): integrin alpha-11-like [K06587]
- itga11a (111845616): integrin alpha-11-like [K06587]
- itgb5 (111851732): integrin beta-5 [K06588]
- itgb6 (111834928): integrin beta-6 isoform X1 [K06589]
- itgb7 (111858768): integrin beta-7 isoform X1 [K06590]
- itgb8 (111846944): integrin beta-8 [K06591]
- 111835742: nidogen-1-like isoform X1 [K06826]
- 111839133: nidogen-2-like isoform X1 [K06826]
- nid1a (111856377): nidogen-1 [K06826]
- nid2 (111859948): nidogen-2 isoform X1 [K06826]
- 111845956: desmoglein-2-like isoform X1 [K07597]
- dsg2.1 (111850062): desmoglein-2-like isoform X1 [K07597]
- 111850114: uncharacterized protein LOC111850114 [K07597]
- 111845965: desmocollin-3-like isoform X1 [K07601]
- vim (111832849): vimentin [K07606]
- 111834243: desmin-like [K07606]
- vimr2 (111837994): vimentin-like [K07606]
- 111838243: desmin-like [K07606]
- 111845989: vimentin-like [K07606]
- des (111840742): desmin isoform X1 [K07610]
- 111844492: glial fibrillary acidic protein-like isoform X1 [K07610]
- ngs (111851574): desmin-like isoform X1 [K07610]
- 111852232: desmin-like [K07610]
- lmnl3 (111844934): lamin-L(III)-like isoform X1 [K07611]
- lmnb2 (111860280): lamin-B2 [K07611]
- lmnb1 (111861028): lamin-B1 isoform X1 [K07611]
- bgna (111842289): biglycan [K08118]
- bgnb (111857090): biglycan [K08118]
- 111843873: collagen alpha-3(IX) chain-like isoform X1 [K08131]
- 111844329: collagen alpha-2(XI) chain-like [K08131]
- 111850756: collagen alpha-1(IX) chain-like isoform X1 [K08131]
- col9a2 (111854264): collagen alpha-2(IX) chain isoform X1 [K08131]
- col9a1b (111855062): collagen alpha-1(IX) chain [K08131]
- col9a3 (111857360): collagen alpha-3(IX) chain [K08131]
- capn3 (111859952): calpain-3 isoform X1 [K08573; EC 3.4.22.54]
- ank2a (111836783): ankyrin-3-like isoform X1 [K09255]
- 111850983: ankyrin-2-like [K09255]
- ank3b (111853730): ankyrin-3-like isoform X1 [K09259]
- 111858225: ankyrin-3-like isoform X1 [K09259]
- tpm3 (111838426): tropomyosin alpha-3 chain isoform X1 [K09290]
- 111843414: cysteine and glycine-rich protein 2-like isoform X1 [K09377]
- csrp3 (111847443): cysteine and glycine-rich protein 3 [K09377]
- 111853599: cysteine and glycine-rich protein 1-like [K09377]
- csrp1a (111855251): cysteine and glycine-rich protein 1-like [K09377]
- csrp2 (111856651): cysteine and glycine-rich protein 2 isoform X1 [K09377]
- 111856097: junction plakoglobin [K10056]
- myl2a (111842153): myosin regulatory light chain 2, ventricular/cardiac muscle isoform [K10351]
- myh10 (111833483): myosin-10-like [K10352]
- 111833568: myosin-9-like [K10352]
- 111850846: myosin-11-like isoform X1 [K10352]
- 111856317: myosin-10 isoform X1 [K10352]
- 111856335: myosin-9-like [K10352]
- 111836014: F-actin-capping protein subunit alpha-2 [K10364]
- 111839829: F-actin-capping protein subunit alpha-2 isoform X1 [K10364]
- 111842388: F-actin-capping protein subunit alpha-2-like [K10364]
- capzb (111853084): F-actin-capping protein subunit beta isoforms 1 and 2 isoform X1 [K10365]
- 111855583: F-actin-capping protein subunit beta isoforms 1 and 2-like [K10365]
- dmd (111834435): dystrophin isoform X1 [K10366]
- tmod2 (111845040): tropomodulin-3-like [K10370]
- 111846712: tropomodulin-2-like [K10370]
- tmod1 (111848739): tropomodulin-1 isoform X1 [K10370]
- tmod4 (111860672): tropomodulin-4 [K10370]
- 111843096: troponin I, slow skeletal muscle-like isoform X1 [K10371]
- 111843098: troponin I, slow skeletal muscle-like [K10371]
- 111846153: troponin I, slow skeletal muscle-like [K10371]
- 111846530: troponin I, slow skeletal muscle-like [K10371]
- 111853101: troponin I, slow skeletal muscle-like [K10371]
- 111854614: troponin I, slow skeletal muscle-like isoform X1 [K10371]
- 111855253: troponin I, slow skeletal muscle-like isoform X1 [K10371]
- tnnt1 (111836917): troponin T, slow skeletal muscle isoform X1 [K10372]
- tpm1 (111843578): tropomyosin alpha-1 chain isoform X1 [K10373]
- tpm1 (111846827): tropomyosin alpha-1 chain isoform X1 [K10373]
- tpm2 (111834483): tropomyosin beta chain isoform X1 [K10374]
- tpm4 (111847603): tropomyosin alpha-4 chain isoform X1 [K10375]
- tpm4a (111860236): tropomyosin alpha-1 chain-like isoform X1 [K10375]
- 111835203: plectin-like [K10381]
- 111845909: desmoplakin-like isoform X1 [K10381]
- 111850072: desmoplakin-like isoform X1 [K10381]
- pleca (111839701): plectin-like isoform X1 [K10388]
- 111845609: plectin-like isoform X1 [K10388]
- trim54 (111854022): tripartite motif-containing protein 54 [K10653]
- trim101 (111837097): tripartite motif-containing protein 54-like isoform X1 [K10654]
- trim55a (111861143): tripartite motif-containing protein 55 isoform X1 [K10654]
- 111854248: E3 ubiquitin-protein ligase TRIM63-like [K10655; EC 2.3.2.27]
- 111839854: troponin C, skeletal muscle [K12042]
- 111839855: troponin C, skeletal muscle-like [K12042]
- 111851888: troponin C, skeletal muscle-like [K12042]
- 111857243: troponin I, fast skeletal muscle-like [K12043]
- 111859405: troponin I, fast skeletal muscle-like [K12043]
- 111859406: troponin I, fast skeletal muscle-like [K12043]
- 111859407: troponin I, fast skeletal muscle-like [K12043]
- 111859408: troponin I, fast skeletal muscle-like [K12043]
- tnnt2e (111854595): troponin T, cardiac muscle isoforms-like isoform X1 [K12045]
- tnnt2a (111855248): troponin T, cardiac muscle-like isoform X1 [K12045]
- 111840952: troponin T, fast skeletal muscle isoforms-like isoform X1 [K12046]
- tnnt3a (111859482): troponin T, fast skeletal muscle isoforms-like isoform X1 [K12046]
- 111838863: actin, alpha cardiac [K12314]
- acte1 (111841594): actin, alpha cardiac muscle 1-like [K12314]
- actc2 (111841768): actin, alpha cardiac muscle 1 [K12314]
- acta1b (111855084): actin, alpha skeletal muscle [K12314]
- mybpc1 (111846544): myosin-binding protein C, slow-type isoform X1 [K12557]
- mybpc2a (111836877): myosin-binding protein C, fast-type [K12558]
- mybpc2b (111858251): myosin-binding protein C, fast-type-like [K12558]
- 111847942: delta-sarcoglycan [K12563]
- sgcd (111860872): delta-sarcoglycan [K12563]
- sgcg (111844881): gamma-sarcoglycan [K12564]
- sgca (111848657): alpha-sarcoglycan [K12565]
- sgcb (111850169): beta-sarcoglycan [K12566]
- 111838565: titin-like [K12567; EC 2.7.11.1]
- 111838612: titin-like [K12567; EC 2.7.11.1]
- 111838613: titin-like isoform X1 [K12567; EC 2.7.11.1]
- 111852999: titin-like isoform X1 [K12567; EC 2.7.11.1]
- 111851935: myosin-binding protein C, cardiac-type-like isoform X1 [K12568]
- emd (111857114): emerin [K12569]
- lmna (111838402): lamin [K12641]
- 111853505: lamin-A-like [K12641]
- pkp2 (111842412): plakophilin 2 [K12642]
- 111843447: myosin light chain 4-like [K12750]
- 111856076: myosin light chain 4-like isoform X1 [K12750]
- myl5 (111842232): myosin light chain 5 [K12753]
- myl7 (111857527): myosin regulatory light chain 2, atrial isoform isoform X1 [K12754]
- myl9b (111856417): myosin regulatory light polypeptide 9 [K12755]
- 111833122: myosin regulatory light chain 2, skeletal muscle isoform [K12758]
- mylpfa (111854055): myosin regulatory light chain 2, skeletal muscle isoform type 2-like isoform X1 [K12758]
- 111858833: myosin regulatory light chain 2, skeletal muscle isoform-like [K12758]
- 111847167: elastin [K14211]
- fhl1a (111836447): four and a half LIM domains protein 1-like [K14365]
- fhl1b (111860558): four and a half LIM domains protein 1-like [K14365]
- fhl2 (111843685): four and a half LIM domains protein 2 [K14380]
- sdc2 (111843983): syndecan-2-like [K16336]
- 111845545: syndecan-2-like isoform X1 [K16336]
- sdc3 (111839732): syndecan 3 [K16337]
- sdc4 (111837559): syndecan 4 [K16338]
- thbs1b (111838851): thrombospondin-1 isoform X1 [K16857]
- obscnb (111845843): obscurin [K17531; EC 2.7.11.1]
- 111835601: myosin-7 [K17751]
- 111840776: myosin-7-like [K17751]
- 111840835: myosin-7-like [K17751]
- 111859615: myosin heavy chain, fast skeletal muscle-like [K17751]
- 111856664: nesprin-1-like [K19326]
- syne1b (111857934): nesprin-1-like isoform X1 [K19326]
- sun1a (111837647): SUN domain-containing protein 1-like isoform X1 [K19347]
- sun1b (111843229): SUN domain-containing protein 1-like isoform X1 [K19347]
- sun2 (111845266): SUN domain-containing protein 2 [K19347]
- lbr (111854033): lamin-B receptor [K19532; EC 1.3.1.70]
- 111839339: LIM domain-binding protein 3-like isoform X1 [K19867]
- pdlim5b (111842094): PDZ and LIM domain protein 5-like [K19867]
- ldb3b (111848434): LIM domain-binding protein 3 isoform X1 [K19867]
- pdlim7 (111855521): PDZ and LIM domain protein 7-like isoform X1 [K19867]
- pdlim5a (111856524): PDZ and LIM domain protein 5 isoform X1 [K19867]
- myot (111835049): myotilin isoform X1 [K19875]
- 111844156: telethonin-like [K19879]
- tcap (111855970): telethonin [K19879]
- actn2 (111853696): alpha-actinin-2 [K21073]
- actn2b (111858932): alpha-actinin-2-like [K21073]
- actn3 (111860099): alpha-actinin-3 isoform X1 [K21073]
- 111853691: ankyrin repeat domain-containing protein 1-like [K21433]
- ankrd1 (111859553): ankyrin repeat domain-containing protein 1 [K21433]
- syne3 (111841758): nesprin-3 isoform X1 [K21761]
- mypn (111855094): myopalladin isoform X1 [K22028]
- lmod1b (111839842): leiomodin-1 isoform X1 [K22030]
- lmod3 (111842275): leiomodin-3 [K22030]
- lmod1a (111851079): leiomodin-1-like [K22030]
- lmod2b (111857697): leiomodin-2 [K22030]
- sspn (111845691): sarcospan [K22194]
- fbn3 (111860326): fibrillin 2/3 [K23342]
- fbn2a (111861038): fibrillin 2/3 [K23342]
- 111833421: PDZ and LIM domain protein 4-like isoform X1 [K23353]
- pdlim2 (111838304): PDZ and LIM domain protein 2-like [K23353]
- pdlim4 (111839543): PDZ and LIM domain protein 4 [K23353]
- pdlim3a (111853625): PDZ and LIM domain protein 3 isoform X1 [K23353]
- 111857301: PDZ and LIM domain protein 2-like isoform X1 [K23353]
- pdlim1 (111860128): PDZ and LIM domain protein 1 isoform X1 [K23353]
- 111839545: spectrin beta chain, non-erythrocytic 1-like isoform X1 [K23932]
- sptbn2 (111859833): spectrin beta chain, non-erythrocytic 2 isoform X1 [K23932]
- fmnl3 (111837104): formin-like protein 3 isoform X1 [K23957]
- fmnl1b (111842542): formin-like protein 1 isoform X1 [K23957]
- fmnl2a (111847486): LOW QUALITY PROTEIN: formin-like protein 2 [K23957]
- 111854016: formin-like protein 3 isoform X1 [K23957]
- fmnl1a (111856003): formin-like protein 1 isoform X1 [K23957]
- 111858404: formin-like protein 2 isoform X1 [K23957]
- inf2 (111838906): inverted formin-2 isoform X1 [K23958]
- snta1 (111856422): alpha-syntrophin [K24063]
- sntb1 (111844582): beta-syntrophin [K24064]
- sntb2 (111851857): beta-syntrophin [K24064]
- 111856172: myosin heavy chain, fast skeletal muscle [K24220]
- 111856174: myosin heavy chain, fast skeletal muscle-like [K24220]
- 111860009: myosin heavy chain, fast skeletal muscle-like [K24220]
- fhl3a (111844552): four and a half LIM domains protein 3 [K24414]
- nrap (111836048): LOW QUALITY PROTEIN: nebulin-related-anchoring protein [K24421]
- 111852909: myosin-binding protein H-like [K24494]
- mybpha (111855238): myosin-binding protein H-like [K24494]
- myom3 (111844549): myomesin-3 [K24495]
- myom2a (111850726): M-protein, striated muscle-like [K24495]
- 111852539: M-protein, striated muscle-like isoform X1 [K24495]
- myom2b (111852820): myomesin-2-like isoform X1 [K24495]
- myom1b (111857750): myomesin-1 isoform X1 [K24495]
- 111837842: nebulin-like isoform X1 [K25865]
- nebl (111858961): LIM zinc-binding domain-containing Nebulette-like [K25865]
- 111834275: myozenin-2-like [K26050]
- 111834709: myozenin-2-like [K26050]
- myoz1a (111839178): myozenin-1 [K26050]
- 111848372: myozenin-1-like isoform X1 [K26050]
- 111850797: myozenin-3-like [K26050]
- myoz2b (111853056): myozenin-2 [K26050]
- dtna (111860056): dystrobrevin alpha [K26998]
- sgce (111843908): epsilon-sarcoglycan [K27061]
- 111845333: zeta-sarcoglycan [K27062]
- xirp1 (111849734): xin actin-binding repeat-containing protein [K27381]
- xirp2b (111850421): xin actin-binding repeat-containing protein [K27381]
- 111838030: creatine kinase M-type [K27382; EC 2.7.3.2]
- ckmb (111844099): creatine kinase M-type-like [K27382; EC 2.7.3.2]
- 111853456: creatine kinase M-type-like [K27382; EC 2.7.3.2]
- flncb (111844361): filamin-C isoform X1 [K27393]
- 111847024: LOW QUALITY PROTEIN: filamin-C-like [K27393]
- tmem43 (111860015): transmembrane protein 43 [K27488]
